Pathway: Chlorocyclohexane and chlorobenzene degradation - Oceanimonas sp. GK1
KEGG pathway oce00361
Organism: Oceanimonas sp. GK1 (Prokaryotes > Bacteria > other Gammaproteobacteria > Oceanimonas)
Genes are placed on KEGG's reference pathway by orthology. The organism may not use every step.
Class: Metabolism > Xenobiotics biodegradation and metabolism

Reactions
- 4-Chlorocatechol => 3-Chloro-cis,cis-muconate. 4-Chlorocatechol + Oxygen <=> 3-Chloro-cis,cis-muconate (R04258, EC 1.13.11.1). Catalysed by catechol 1,2-dioxygenase: GU3_01755.
- 3-Chloro-cis,cis-muconate => Protoanemonin. 3-Chloro-cis,cis-muconate <=> Protoanemonin + Hydrochloric acid + CO2 (R05390, EC 5.5.1.1). Catalysed by muconate cycloisomerase: GU3_01745.
- Tetrachlorocatechol => Tetrachloro-cis,cis-muconate. Tetrachlorocatechol + Oxygen <=> Tetrachloro-cis,cis-muconate (R09134, EC 1.13.11.1). Catalysed by catechol 1,2-dioxygenase: GU3_01755.
